Organism: Enterobacillus tribolii. Proteins placed by automatic annotation (unreviewed entries).

Sub-pathway: dimethylallyl diphosphate from (2E)-4-hydroxy-3-methylbutenyl diphosphate
Step 1 of 1: 4-hydroxy-3-methylbut-2-enyl diphosphate reductase (EC 1.17.7.4). Genes: ispH (C8D90_105155, A0A370QQ38)
  isopentenyl diphosphate + 2 oxidized [2Fe-2S]-[ferredoxin] + H2O = (2E)-4-hydroxy-3-methylbut-2-enyl diphosphate + 2 reduced [2Fe-2S]-[ferredoxin] + 2 H(+) [RHEA:24488]
  dimethylallyl diphosphate + 2 oxidized [2Fe-2S]-[ferredoxin] + H2O = (2E)-4-hydroxy-3-methylbut-2-enyl diphosphate + 2 reduced [2Fe-2S]-[ferredoxin] + 2 H(+) [RHEA:24825]

Sub-pathway: dimethylallyl diphosphate from isopentenyl diphosphate
Step 1 of 1: isopentenyl-diphosphate Delta-isomerase (EC 5.3.3.2). Genes: idi (C8D90_103221, A0A370QUB5)
  isopentenyl diphosphate = dimethylallyl diphosphate [RHEA:23284]

Pathway: dimethylallyl diphosphate biosynthesis (isoprenoid biosynthesis) in Enterobacillus tribolii.
